L-proline biosynthesis in Prosthecobacter dejongeii

Class: Amino-acid biosynthesis. Proteins placed by automatic annotation (unreviewed entries).

Sub-pathway: L-glutamate 5-semialdehyde from L-glutamate
Step 1 of 2: glutamate 5-kinase (EC 2.7.2.11). Genes: proB (HNQ64_002129, A0A7W8DQ61)
  L-glutamate + ATP = L-glutamyl 5-phosphate + ADP [RHEA:14877]
Step 2 of 2: glutamate-5-semialdehyde dehydrogenase (EC 1.2.1.41). Genes: proA (HNQ64_004046, A0A7W8DRR5)
  L-glutamate 5-semialdehyde + phosphate + NADP(+) = L-glutamyl 5-phosphate + NADPH + H(+) [RHEA:19541]

Sub-pathway: L-proline from L-glutamate 5-semialdehyde
Step 1 of 1: pyrroline-5-carboxylate reductase (EC 1.5.1.2). Genes: proC (HNQ64_000179, A0A7W8DNC3)
  L-proline + NAD(+) = (S)-1-pyrroline-5-carboxylate + NADH + 2 H(+) [RHEA:14105]
  L-proline + NADP(+) = (S)-1-pyrroline-5-carboxylate + NADPH + 2 H(+) [RHEA:14109]
